# Ribosome - Exiguobacterium mexicanum
KEGG pathway emex03010
Organism: Exiguobacterium mexicanum (Prokaryotes > Bacteria > Bacilli > Exiguobacterium)
Derived from the reference map by orthology, which does not show that the pathway is active here.
Only part of this genome's gene assignments is listed here.
Class: Genetic Information Processing > Translation

Genes
rplJ (ACNOIU_00585): large subunit ribosomal protein L10 [K02864]
rplK (ACNOIU_00575): large subunit ribosomal protein L11 [K02867]
rplN (ACNOIU_00690): large subunit ribosomal protein L14 [K02874]
rplO (ACNOIU_00735): large subunit ribosomal protein L15 [K02876]
rplP (ACNOIU_00675): large subunit ribosomal protein L16 [K02878]
rplR (ACNOIU_00720): large subunit ribosomal protein L18 [K02881]
rplT (ACNOIU_05510): large subunit ribosomal protein L20 [K02887]
rplU (ACNOIU_10620): large subunit ribosomal protein L21 [K02888]
rplV (ACNOIU_00665): large subunit ribosomal protein L22 [K02890]
rplW (ACNOIU_00650): large subunit ribosomal protein L23 [K02892]
rplX (ACNOIU_00695): large subunit ribosomal protein L24 [K02895]
ACNOIU_08605: 50S ribosomal protein L25/general stress protein Ctc [K02897]
rpmA (ACNOIU_10610): large subunit ribosomal protein L27 [K02899]
rpmB (ACNOIU_09615): large subunit ribosomal protein L28 [K02902]
rpmC (ACNOIU_00680): large subunit ribosomal protein L29 [K02904]
rplC (ACNOIU_00640): large subunit ribosomal protein L3 [K02906]
rpmD (ACNOIU_00730): large subunit ribosomal protein L30 [K02907]
rpmG (ACNOIU_00560): large subunit ribosomal protein L33 [K02913]
rpmG (ACNOIU_05965): large subunit ribosomal protein L33 [K02913]
rpmH (ACNOIU_15485): large subunit ribosomal protein L34 [K02914]
rpmI (ACNOIU_05505): large subunit ribosomal protein L35 [K02916]
rpmJ (ACNOIU_00760): large subunit ribosomal protein L36 [K02919]
rplE (ACNOIU_00700): large subunit ribosomal protein L5 [K02931]
rplL (ACNOIU_00590): large subunit ribosomal protein L7/L12 [K02935]
rplI (ACNOIU_15395): large subunit ribosomal protein L9 [K02939]
rpsA (ACNOIU_09055): small subunit ribosomal protein S1 [K02945]
rpsL (ACNOIU_00610): small subunit ribosomal protein S12 [K02950]
rpsM (ACNOIU_00765): small subunit ribosomal protein S13 [K02952]
rpsN (ACNOIU_00705): small subunit ribosomal protein S14 [K02954]
rpsP (ACNOIU_09530): small subunit ribosomal protein S16 [K02959]
rpsQ (ACNOIU_00685): small subunit ribosomal protein S17 [K02961]
rpsR (ACNOIU_15405): small subunit ribosomal protein S18 [K02963]
rpsS (ACNOIU_00660): small subunit ribosomal protein S19 [K02965]
rpsB (ACNOIU_09285): small subunit ribosomal protein S2 [K02967]
rpsU (ACNOIU_05715): small subunit ribosomal protein S21 [K02970]
rpsC (ACNOIU_00670): small subunit ribosomal protein S3 [K02982]
rpsD (ACNOIU_05285): small subunit ribosomal protein S4 [K02986]
rpsE (ACNOIU_00725): small subunit ribosomal protein S5 [K02988]
rpsF (ACNOIU_15415): small subunit ribosomal protein S6 [K02990]
rpsG (ACNOIU_00615): small subunit ribosomal protein S7 [K02992]
rpsH (ACNOIU_00710): small subunit ribosomal protein S8 [K02994]
rpsI (ACNOIU_00810): small subunit ribosomal protein S9 [K02996]
